A KEGG organism pathway
Organism: Panthera pardus (leopard) (Eukaryotes > Animals > Mammals > Carnivora)
The steps and any description are KEGG's general ones. This genome's genes are matched to them by orthology.

Interactions and regulation (reference wiring, genes placed by orthology)
- TGFA activates EGFR.
- EGFR activates SHC1 group (SHC1, SHC2, SHC3, SHC4) and PIK3CB group (PIK3CB, PIK3CD, PIK3CA, PIK3R2, PIK3R3, PIK3R1).
- EGFR indirectly activates PLCG1/PLCG2.
- SHC1 group activates GRB2.
- GRB2 activates SOS1/SOS2.
- SOS1/SOS2 activates HRAS/KRAS/NRAS.
- HRAS/KRAS/NRAS activates ARAF/BRAF/RAF1.
- ARAF/BRAF/RAF1 activates MAP2K1/MAP2K2 by phosphorylation.
- MAP2K1/MAP2K2 activates MAPK1/MAPK3 by phosphorylation.
- PLCG1/PLCG2 activates D-myo-Inositol 1,4,5-trisphosphate and Diacylglycerol.
- Diacylglycerol activates PRKCA/PRKCB/PRKCG.
- PRKCA/PRKCB/PRKCG activates ELK1.
- PIK3CB group activates Phosphatidylinositol-3,4,5-trisphosphate.
- Phosphatidylinositol-3,4,5-trisphosphate activates AKT3/AKT2/AKT1.
- AKT3/AKT2/AKT1 indirectly activates MTOR.
- AKT3/AKT2/AKT1 inhibits BAD.
- BAD inhibits BCL2L1.
- MTOR activates RPS6KB2/RPS6KB1.
- Calcium cation activates PRKCA/PRKCB/PRKCG.
- RB1 has lost its interaction with E2F1/E2F2/E2F3.
- IGF2 activates IGF1R.
- IGF1R activates SHC1 group and PIK3CB group.
- TERT activates DNA.
- PTEN has lost its interaction with Phosphatidylinositol-3,4,5-trisphosphate.
- TP53 has lost its interaction with CDKN1A, GADD45B/GADD45A/GADD45G, BAX/109253093 [BAX]/109253096 [BAX], BAK1, DDB2 and POLK.
- 109255826 [CDKN2A]/109255843 [CDKN2A] has lost its interaction with the complex of CDK4/CDK6 + CCND1.
- The complex of CDK4/CDK6 + CCND1 phosphorylates RB1.
- RB1 dissociates from E2F1/E2F2/E2F3.
- TGFB1 group (TGFB1, TGFB2, TGFB3, 109257972 [TGFB1]) activates the complex of TGFBR1 + TGFBR2.
- The complex of TGFBR1 + TGFBR2 has lost its interaction with SMAD2/SMAD3.
- SMAD2/SMAD3 binds SMAD4.
- WNT1 group (WNT1, WNT2, WNT2B, WNT3A, WNT3, WNT4, WNT5B, WNT5A, WNT6, WNT7A, WNT7B, WNT8A, WNT8B, WNT9A, WNT9B, WNT10B, WNT10A, WNT11, WNT16) activates the complex of LRP5/LRP6 + FZD7 group (FZD7, FZD1, FZD2, FZD3, FZD4, FZD5, FZD8, FZD6, FZD9, FZD10, 109276176 [FZD5_8]).
- FZD7 group activates DVL2/DVL1/DVL3.
- DVL2/DVL1/DVL3 binds FRAT1/FRAT2/109261937 [FRAT2].
- DVL2/DVL1/DVL3 inhibits GSK3B.
- Superoxide inhibits KEAP1.
- KEAP1 inhibits NFE2L2.
- Acrolein inhibits KEAP1.
- Hydroperoxyl radical inhibits KEAP1.
- 4-Hydroxynonenal inhibits KEAP1.
- The complex of AXIN1/AXIN2 + APC2/APC + GSK3B inhibits the complex of CSNK1A1 + CTNNB1 by phosphorylation.
- Hydrogen peroxide inhibits KEAP1.
- Nitric oxide inhibits KEAP1.
- CTNNB1 activates TCF7 group (TCF7, TCF7L1, TCF7L2, LEF1).
- TCF7 group induces expression of MYC and CCND1.
- Hydroxyl radical inhibits KEAP1.
- NFE2L2 induces expression of HMOX1, NQO1, MGST2 group (MGST2, MGST1, GSTA4, GSTO2, GSTO1, MGST3, 109271753 [GST], 109271754 [GST], 109271755 [GST], 109271852 [GST], 109272003 [GST], 109277454 [GST], 109277455 [GST], 109277456 [GST], 109277457 [GST], 109277789 [GST], 109246865 [GSTP], 109246991 [GSTP]) and TXNRD3/TXNRD2/TXNRD1.
- HGF activates MET.
- MET activates GRB2 and GAB1.
- GAB1 activates PIK3CB group.
- AKT3/AKT2/AKT1 inhibits BAD by phosphorylation.
- The complex of ARID1B/ARID1A + ACTB/ACTG1 + PHF10 group (PHF10, DPF1, DPF3, 109256675 [DPF1_3]) + ACTL6A/ACTL6B + SMARCD1/SMARCD3/SMARCD2 + SMARCE1 binds the complex of SMARCB1 + SMARCC1/SMARCC2 + SMARCA4/SMARCA2.
- The complex of SMARCB1 + SMARCC1/SMARCC2 + SMARCA4/SMARCA2 binds the complex of ARID2 + PBRM1 + SMARCE1 + BRD7 + ACTB/ACTG1 + ACTL6A/ACTL6B + SMARCD1/SMARCD3/SMARCD2 + PHF10 group.

Genes
- WNT2 (109248384): protein Wnt-2 [K00182]
- WNT2B (109272063): protein Wnt-2b [K00182]
- WNT3A (109259603): protein Wnt-3a [K00312]
- WNT3 (109259748): proto-oncogene Wnt-3 isoform X1 [K00312]
- NQO1 (109270696): NAD(P)H dehydrogenase (quinone) [K00355; EC 1.6.5.2]
- WNT4 (109274277): protein Wnt-4 isoform X1 [K00408]
- WNT5B (109276247): protein Wnt-5b [K00444]
- WNT5A (109279118): protein Wnt-5a isoform X1 [K00444]
- WNT6 (109265051): protein Wnt-6 [K00445]
- HMOX1 (109265494): heme oxygenase 1 [K00510; EC 1.14.14.18]
- WNT7A (109257500): protein Wnt-7a [K00572]
- WNT7B (109265719): protein Wnt-7b isoform X1 [K00572]
- WNT8A (109252095): protein Wnt-8a [K00714]
- WNT8B (109272682): protein Wnt-8b [K00714]
- MGST2 (109249523): microsomal glutathione S-transferase 2 [K00799; EC 2.5.1.18]
- MGST1 (109268670): microsomal glutathione S-transferase 1 isoform X1 [K00799; EC 2.5.1.18]
- 109271753: glutathione S-transferase A2 [K00799; EC 2.5.1.18]
- 109271754: glutathione S-transferase A4-like isoform X1 [K00799; EC 2.5.1.18]
- 109271755: glutathione S-transferase A2-like isoform X1 [K00799; EC 2.5.1.18]
- GSTA4 (109271756): glutathione S-transferase A4 [K00799; EC 2.5.1.18]
- 109271852: glutathione S-transferase Mu 4-like [K00799; EC 2.5.1.18]
- 109272003: glutathione S-transferase Mu 3 [K00799; EC 2.5.1.18]
- GSTO2 (109272865): glutathione S-transferase omega-2 isoform X1 [K00799; EC 2.5.1.18]
- GSTO1 (109272866): glutathione S-transferase omega-1 [K00799; EC 2.5.1.18]
- MGST3 (109276627): microsomal glutathione S-transferase 3 isoform X1 [K00799; EC 2.5.1.18]
- 109277454: glutathione S-transferase theta-1 isoform X1 [K00799; EC 2.5.1.18]
- 109277455: glutathione S-transferase theta-1-like [K00799; EC 2.5.1.18]
- 109277456: glutathione S-transferase theta-4-like [K00799; EC 2.5.1.18]
- 109277457: glutathione S-transferase theta-3-like isoform X1 [K00799; EC 2.5.1.18]
- 109277789: glutathione S-transferase theta-2B-like [K00799; EC 2.5.1.18]
- PIK3CB (109259912): phosphatidylinositol 4,5-bisphosphate 3-kinase catalytic subunit beta isoform [K00922; EC 2.7.1.153]
- PIK3CD (109274075): phosphatidylinositol 4,5-bisphosphate 3-kinase catalytic subunit delta isoform isoform X1 [K00922; EC 2.7.1.153]
- PIK3CA (109275159): phosphatidylinositol 4,5-bisphosphate 3-kinase catalytic subunit alpha isoform [K00922; EC 2.7.1.153]
- WNT9A (109259601): protein Wnt-9a isoform X1 [K01064]
- WNT9B (109259736): protein Wnt-9b [K01064]
- PTEN (109255395): phosphatidylinositol 3,4,5-trisphosphate 3-phosphatase and dual-specificity protein phosphatase PTEN isoform X1 [K01110; EC 3.1.3.16, 3.1.3.48, 3.1.3.67]
- PLCG1 (109272437): 1-phosphatidylinositol 4,5-bisphosphate phosphodiesterase gamma-1 isoform X1 [K01116; EC 3.1.4.11]
- WNT10B (109249054): protein Wnt-10b [K01357]
- WNT10A (109265050): protein Wnt-10a [K01357]
- WNT11 (109267221): protein Wnt-11 [K01384]
- WNT16 (109268901): protein Wnt-16 [K01558]
- APC2 (109257701): adenomatous polyposis coli protein 2 [K02085]
- APC (109267599): adenomatous polyposis coli protein isoform X1 [K02085]
- CDK4 (109270390): cyclin-dependent kinase 4 isoform X1 [K02089; EC 2.7.11.22]
- CDK6 (109263689): cyclin-dependent kinase 6 [K02091; EC 2.7.11.22]
- CTNNB1 (109248805): catenin beta-1 [K02105]
- AXIN1 (109259643): axin-1 isoform X1 [K02157]
- BAD (109246663): bcl2-associated agonist of cell death [K02158]
- BAX (109253092): apoptosis regulator BAX [K02159]
- 109253093: apoptosis regulator BAX [K02159]
- 109253096: apoptosis regulator BAX [K02159]
- FZD2 (109258237): frizzled-2 [K02235]
- FZD3 (109262362): frizzled-3 isoform X1 [K02329]
- DVL2 (109245979): segment polarity protein dishevelled homolog DVL-2 isoform X1 [K02353]
- DVL1 (109273921): segment polarity protein dishevelled homolog DVL-1 isoform X1 [K02353]
- DVL3 (109275214): segment polarity protein dishevelled homolog DVL-3 isoform X1 [K02353]
- FZD4 (109267311): frizzled-4 isoform X1 [K02354]
- FZD5 (109265155): frizzled-5 [K02375]
- 109276176: frizzled-8-like [K02375]
- FZD8 (109276288): frizzled-8 [K02375]
- FZD6 (109277964): frizzled-6 [K02376]
- FZD7 (109259199): frizzled-7 [K02432]
- FZD1 (109263669): frizzled-1 [K02432]
- TCF7 (109250863): transcription factor 7 isoform X1 [K02620]
- PIK3R2 (109247606): phosphatidylinositol 3-kinase regulatory subunit beta [K02649]
- PIK3R3 (109266953): phosphatidylinositol 3-kinase regulatory subunit gamma [K02649]
- PIK3R1 (109275060): phosphatidylinositol 3-kinase regulatory subunit alpha isoform X1 [K02649]
- PRKCA (109277056): protein kinase C alpha type isoform X1 [K02677; EC 2.7.11.13]
- HRAS (109259759): GTPase HRas [K02833]
- FZD9 (109250592): frizzled-9 [K02842]
- FZD10 (109257591): frizzled-10 [K02842]
- LRP5 (109246877): low-density lipoprotein receptor-related protein 5 [K03068]
- LRP6 (109268615): low-density lipoprotein receptor-related protein 6 [K03068]
- FRAT1 (109272709): proto-oncogene FRAT1 [K03069]
- GSK3B (109266441): glycogen synthase kinase-3 beta isoform X1 [K03083; EC 2.7.11.26]
- 109261937: GSK-3-binding protein FRAT2-like [K03096]
- FRAT2 (109272710): GSK-3-binding protein FRAT2 isoform X1 [K03096]
- SOS1 (109265500): son of sevenless homolog 1 isoform X1 [K03099]
- SOS2 (109268505): son of sevenless homolog 2 isoform X1 [K03099]
- WNT1 (109249055): proto-oncogene Wnt-1 [K03209]
- POLK (109274988): DNA polymerase kappa isoform X1 [K03511; EC 2.7.7.7]
- EGFR (109267979): epidermal growth factor receptor isoform X1 [K04361; EC 2.7.10.1]
- GRB2 (109276940): growth factor receptor-bound protein 2 [K04364]
- BRAF (109269114): serine/threonine-protein kinase B-raf isoform X1 [K04365; EC 2.7.11.1]
- RAF1 (109257492): RAF proto-oncogene serine/threonine-protein kinase isoform X1 [K04366; EC 2.7.11.1]
- MAP2K1 (109262816): dual specificity mitogen-activated protein kinase kinase 1 isoform X1 [K04368; EC 2.7.12.2]
- MAP2K2 (109255967): dual specificity mitogen-activated protein kinase kinase 2 isoform X1 [K04369; EC 2.7.12.2]
- MAPK1 (109259699): mitogen-activated protein kinase 1 [K04371; EC 2.7.11.24]
- MAPK3 (109261343): mitogen-activated protein kinase 3 [K04371; EC 2.7.11.24]
- ELK1 (109248161): ETS domain-containing protein Elk-1 [K04375]
- MYC (109273136): myc proto-oncogene protein [K04377]
- AXIN2 (109277160): axin-2 [K04385]
- TGFBR2 (109251365): TGF-beta receptor type-2 [K04388; EC 2.7.11.30]
- GADD45B (109257746): growth arrest and DNA damage-inducible protein GADD45 beta [K04402]
- GADD45A (109266705): growth arrest and DNA damage-inducible protein GADD45 alpha [K04402]
- GADD45G (109275530): growth arrest and DNA damage-inducible protein GADD45 gamma [K04402]
- TP53 (109245932): cellular tumor antigen p53 [K04451]
- AKT3 (109251379): RAC-gamma serine/threonine-protein kinase isoform X1 [K04456; EC 2.7.11.1]
- AKT2 (109256570): RAC-beta serine/threonine-protein kinase [K04456; EC 2.7.11.1]
- AKT1 (109257810): RAC-alpha serine/threonine-protein kinase isoform X1 [K04456; EC 2.7.11.1]
- TCF7L1 (109263707): transcription factor 7-like 1 isoform X1 [K04490]
- TCF7L2 (109272915): transcription factor 7-like 2 isoform X1 [K04491]
- LEF1 (109247814): lymphoid enhancer-binding factor 1 isoform X1 [K04492]
- SMAD2 (109275745): mothers against decapentaplegic homolog 2 isoform X1 [K04500]
- SMAD4 (109275709): mothers against decapentaplegic homolog 4 isoform X1 [K04501]
- CCND1 (109246902): G1/S-specific cyclin-D1 [K04503]
- BCL2L1 (109272592): bcl-2-like protein 1 [K04570]
- TGFBR1 (109270084): TGF-beta receptor type-1 isoform X1 [K04674; EC 2.7.11.30]
- RPS6KB2 (109246850): ribosomal protein S6 kinase beta-2 isoform X1 [K04688; EC 2.7.11.1]
- RPS6KB1 (109256121): ribosomal protein S6 kinase beta-1 isoform X1 [K04688; EC 2.7.11.1]
- IGF1R (109273360): insulin-like growth factor 1 receptor [K05087; EC 2.7.10.1]
- MET (109248389): hepatocyte growth factor receptor isoform X1 [K05099; EC 2.7.10.1]
- HGF (109268152): hepatocyte growth factor isoform X1 [K05460]
- NFE2L2 (109273548): nuclear factor erythroid 2-related factor 2 [K05638]
- ACTB (109251167): actin, cytoplasmic 1 [K05692]
- ACTG1 (109276785): actin, cytoplasmic 2 [K05692]
- PLCG2 (109245637): 1-phosphatidylinositol 4,5-bisphosphate phosphodiesterase gamma-2 [K05859; EC 3.1.4.11]
- SHC1 (109256269): SHC-transforming protein 1 isoform X1 [K06279]
- RB1 (109265951): retinoblastoma-associated protein isoform X1 [K06618]
- E2F3 (109252691): transcription factor E2F3 isoform X1 [K06620]
- 109255826: cyclin-dependent kinase inhibitor 2A [K06621]
- 109255843: cyclin-dependent kinase inhibitor 2A [K06621]
- CDKN1A (109271531): cyclin-dependent kinase inhibitor 1 [K06625]
- MTOR (109274103): serine/threonine-protein kinase mTOR [K07203; EC 2.7.11.1]
- KRAS (109268745): GTPase KRas isoform X1 [K07827]
- NRAS (109272105): GTPase NRas [K07828]
- TGFA (109262472): protransforming growth factor alpha isoform X1 [K08774]
- ARAF (109248156): serine/threonine-protein kinase A-Raf [K08845; EC 2.7.11.1]
- CSNK1A1 (109275937): casein kinase I isoform X1 [K08957; EC 2.7.11.1]
- E2F2 (109274297): transcription factor E2F2 [K09389]
- GAB1 (109249832): GRB2-associated-binding protein 1 [K09593]
- DDB2 (109245111): DNA damage-binding protein 2 isoform X1 [K10140]
- KEAP1 (109254110): kelch-like ECH-associated protein 1 isoform X1 [K10456]
- TERT (109267865): telomerase reverse transcriptase [K11126; EC 2.7.7.49]
- ACTL6A (109275167): actin-like protein 6A [K11340]
- SMARCA4 (109254085): SWI/SNF-related matrix-associated actin-dependent regulator of chromatin subfamily A member 2/4 [K11647; EC 5.6.2.-]
- SMARCA2 (109275459): SWI/SNF-related matrix-associated actin-dependent regulator of chromatin subfamily A member 2/4 [K11647; EC 5.6.2.-]
- SMARCB1 (109259711): SWI/SNF-related matrix-associated actin-dependent regulator of chromatin subfamily B member 1 [K11648]
- SMARCC1 (109247742): SWI/SNF-related matrix-associated actin-dependent regulator of chromatin subfamily C [K11649]
- SMARCC2 (109270248): SWI/SNF-related matrix-associated actin-dependent regulator of chromatin subfamily C [K11649]
- SMARCD1 (109249098): SWI/SNF-related matrix-associated actin-dependent regulator of chromatin subfamily D [K11650]
- SMARCD3 (109252387): SWI/SNF-related matrix-associated actin-dependent regulator of chromatin subfamily D [K11650]
- SMARCD2 (109277099): SWI/SNF-related matrix-associated actin-dependent regulator of chromatin subfamily D [K11650]
- SMARCE1 (109247456): SWI/SNF-related matrix-associated actin-dependent regulator of chromatin subfamily E member 1 [K11651]
- ACTL6B (109251299): actin-like protein 6B [K11652]
- ARID1B (109245349): AT-rich interactive domain-containing protein 1 [K11653]
- ARID1A (109256756): AT-rich interactive domain-containing protein 1 [K11653]
- BRD7 (109270954): bromodomain-containing protein 7 [K11723]
- PBRM1 (109247909): protein polybromo-1 [K11757]
- ARID2 (109249002): AT-rich interactive domain-containing protein 2 [K11765]
- 109257972: transforming growth factor beta-1-like isoform X1 [K13375]
- TGFB1 (109258015): transforming growth factor beta-1 isoform X1 [K13375]
- TGFB2 (109276581): transforming growth factor beta-2 isoform X1 [K13376]
- TGFB3 (109253865): transforming growth factor beta-3 isoform X1 [K13377]
- IGF2 (109259410): insulin-like growth factor II isoform X1 [K13769]
- BAK1 (109271451): bcl-2 homologous antagonist/killer [K14021]
- SHC2 (109257730): SHC-transforming protein 2 isoform X1 [K17447]
- SHC3 (109275536): SHC-transforming protein 3 isoform X1 [K17448]
- SHC4 (109263016): SHC-transforming protein 4 [K17449]
- E2F1 (109272548): transcription factor E2F1 isoform X1 [K17454]
- PRKCB (109255537): protein kinase C beta type isoform X1 [K19662; EC 2.7.11.13]
- PRKCG (109259277): protein kinase C gamma type isoform X1 [K19663; EC 2.7.11.13]
- TXNRD3 (109256058): thioredoxin reductase (NADPH) [K22182; EC 1.8.1.9]
- TXNRD2 (109258621): thioredoxin reductase (NADPH) [K22182; EC 1.8.1.9]
- TXNRD1 (109265438): thioredoxin reductase (NADPH) [K22182; EC 1.8.1.9]
- PHF10 (109245442): BRG1-associated factor 45A [K22197]
- DPF1 (109256670): zinc finger protein neuro-d4/cer-d4 [K22198]
- 109256675: zinc finger protein neuro-d4/cer-d4 [K22198]
- DPF3 (109268211): zinc finger protein neuro-d4/cer-d4 [K22198]
- SMAD3 (109262802): mothers against decapentaplegic homolog 3 isoform X1 [K23605]
- 109246865: glutathione S-transferase P-like [K23790; EC 2.5.1.18]
- 109246991: LOW QUALITY PROTEIN: glutathione S-transferase P 2-like [K23790; EC 2.5.1.18]

Name of this pathway: Hepatocellular carcinoma - Panthera pardus (leopard)
KEGG pathway ppad05225
Class: Human Diseases > Cancer: specific types
